One subsystem of EMBL GEMs Wolbachia endosymbiont of Drosophila simulans wNo, a genome-scale metabolic model of Wolbachia endosymbiont of Drosophila simulans wNo: 10 reactions and 1 gene.
The model file names no subsystems; reactions are grouped by the subsystem or pathway that their identifiers have in BiGG, VMH, KEGG or MetaCyc, so a group may be only a fragment of its pathway.

- (R)-3-Hydroxydecanoyl-[acyl-carrier protein] + CoA ⇌ Acyl carrier protein + (R)-Hydroxydecanoyl-CoA in the cytosol. 3 Hydroxyacyl ACPCoA Transacylase, no gene assigned.
- (R)-3-Hydroxydodecanoyl-[acyl-carrier protein] + CoA ⇌ Acyl carrier protein + (R)-3-Hydroxydodecanoyl-CoA in the cytosol. 3 Hydroxyacyl ACPCoA Transacylase, no gene assigned.
- (R)-3-Hydroxytetradecanoyl-[acyl-carrier protein] + CoA ⇌ Acyl carrier protein + (R)-3-hydroxytetradecanoyl-coa in the cytosol. 3 Hydroxyacyl ACPCoA Transacylase, no gene assigned.
- (R)-3-Hydroxyhexanoyl-[acyl-carrier protein] + CoA ⇌ Acyl carrier protein + (R)-Hydroxyhexanoyl-CoA in the cytosol. 3 Hydroxyacyl ACPCoA Transacylase, no gene assigned.
- (R)-3-Hydroxyoctanoyl-[acyl-carrier protein] + CoA ⇌ Acyl carrier protein + (R)-Hydroxyoctanoyl-CoA in the cytosol. 3 Hydroxyacyl ACPCoA Transacylase, no gene assigned.
- 3-Oxooctanoyl-CoA + H+ + NADPH ⇌ NADP+ + (R)-Hydroxyoctanoyl-CoA in the cytosol. 3R  3 Hydroxyacyl CoANADP oxidoreductase (EC 1.1.1.36), encoded by WP_006012309.1.
- 3-Oxohexanoyl-CoA + H+ + NADPH ⇌ NADP+ + (R)-Hydroxyhexanoyl-CoA in the cytosol. 3R  3 Hydroxyacyl CoANADP oxidoreductase (EC 1.1.1.36), encoded by WP_006012309.1.
- 3-Oxotetradecanoyl-CoA + H+ + NADPH ⇌ NADP+ + (R)-3-hydroxytetradecanoyl-coa in the cytosol. 3R  3 Hydroxyacyl CoANADP oxidoreductase (EC 1.1.1.36), encoded by WP_006012309.1.
- 3-Oxododecanoyl-CoA + H+ + NADPH ⇌ NADP+ + (R)-3-Hydroxydodecanoyl-CoA in the cytosol. R  Hydroxyacyl CoANADP oxidoreductase, encoded by WP_006012309.1.
- 3-Oxodecanoyl-CoA + H+ + NADPH ⇌ NADP+ + (R)-Hydroxydecanoyl-CoA in the cytosol. 3R  3 Hydroxyacyl CoANADP oxidoreductase (EC 1.1.1.36), encoded by WP_006012309.1.

Subsystem: PHAs Metabolism